L-proline biosynthesis in Succiniclasticum ruminis

Class: Amino-acid biosynthesis. Proteins placed by automatic annotation (unreviewed entries).

Sub-pathway: L-glutamate 5-semialdehyde from L-glutamate
Step 1 of 2: glutamate 5-kinase (EC 2.7.2.11). Genes: proB (SAMN04487864_102249, A0A1G6IXM3)
  L-glutamate + ATP = L-glutamyl 5-phosphate + ADP [RHEA:14877]
Step 2 of 2: glutamate-5-semialdehyde dehydrogenase (EC 1.2.1.41). Genes: proA (SAMN04487864_102248, A0A1G6IWH0)
  L-glutamate 5-semialdehyde + phosphate + NADP(+) = L-glutamyl 5-phosphate + NADPH + H(+) [RHEA:19541]

Sub-pathway: L-proline from L-glutamate 5-semialdehyde
Step 1 of 1: pyrroline-5-carboxylate reductase (EC 1.5.1.2). Genes: proC (SAMN04487864_11034, A0A1G6MM57)
  L-proline + NAD(+) = (S)-1-pyrroline-5-carboxylate + NADH + 2 H(+) [RHEA:14105]
  L-proline + NADP(+) = (S)-1-pyrroline-5-carboxylate + NADPH + 2 H(+) [RHEA:14109]
